Pathway: Carbon fixation pathways in prokaryotes - Dyadobacter pollutisoli
KEGG pathway dpf00720
Organism: Dyadobacter pollutisoli (Prokaryotes > Bacteria > Bacteroidota > Dyadobacter)
Projected from a reference pathway through KEGG orthologs, so not all of it need apply to this organism.
Class: Metabolism > Energy metabolism

[Phosphate acetyltransferase-acetate kinase pathway, acetyl-CoA => acetate (module M00579, complete in this genome)]
(1) Acetyl-CoA <=> Acetyl phosphate. Acetyl-CoA + Orthophosphate <=> CoA + Acetyl phosphate (R00230, EC 2.3.1.8). Catalysed by phosphate acetyltransferase: pta (ON006_17045).
(2) Acetyl phosphate <=> Acetate. ATP + Acetate <=> ADP + Acetyl phosphate (R00315, EC 2.7.2.1). Catalysed by acetate kinase: ON006_05815.

[Reductive citrate cycle (Arnon-Buchanan cycle) (module M00173, partly present)]
(1) Acetyl-CoA => Pyruvate. Reaction R01196 or R10866. No gene is listed for this step.
(2) Pyruvate => Phosphoenolpyruvate. Reaction R00199 or R00206. No gene is listed for this step.
(3) Phosphoenolpyruvate => Oxaloacetate. Orthophosphate + Oxaloacetate <=> H2O + Phosphoenolpyruvate + CO2 (R00345, EC 4.1.1.31). Catalysed by phosphoenolpyruvate carboxylase: ON006_25805.
(4) Oxaloacetate => (S)-Malate. (S)-Malate + NAD+ <=> Oxaloacetate + NADH + H+ (R00342, EC 1.1.1.37). Catalysed by malate dehydrogenase: mdh (ON006_28950).
(5) (S)-Malate <=> Fumarate. (S)-Malate <=> Fumarate + H2O (R01082, EC 4.2.1.2). Catalysed by fumarate hydratase, class II: fumC (ON006_31355).
(6) Fumarate <=> Succinate. Quinone + Succinate <=> Hydroquinone + Fumarate (R02164, EC 1.3.5.1). Catalysed by succinate dehydrogenase flavoprotein subunit: ON006_26030; succinate dehydrogenase iron-sulfur subunit: ON006_26040; succinate dehydrogenase cytochrome b subunit: ON006_26025.
(7) Succinate => Succinyl-CoA. ATP + Succinate + CoA <=> ADP + Orthophosphate + Succinyl-CoA (R00405, EC 6.2.1.5). Catalysed by succinyl-CoA synthetase alpha subunit: sucD (ON006_30885); succinyl-CoA synthetase beta subunit: sucC (ON006_31865).
(8) Succinyl-CoA => 2-Oxoglutarate. Reaction R01197. No gene is listed for this step.
(9) 2-Oxoglutarate => Isocitrate. Isocitrate + NADP+ <=> 2-Oxoglutarate + CO2 + NADPH + H+ (R00267, EC 1.1.1.42). Catalysed by isocitrate dehydrogenase: ON006_24640.
(10) Isocitrate => cis-Aconitate. Isocitrate <=> cis-Aconitate + H2O (R01900, EC 4.2.1.3). Catalysed by aconitate hydratase 2 / 2-methylisocitrate dehydratase: ON006_10760; aconitate hydratase A / 2-methylisocitrate dehydratase: ON006_10755.
(11) cis-Aconitate => Citrate. Citrate <=> cis-Aconitate + H2O (R01325, EC 4.2.1.3). Catalysed by aconitate hydratase 2 / 2-methylisocitrate dehydratase: ON006_10760; aconitate hydratase A / 2-methylisocitrate dehydratase: ON006_10755.
(12) Citrate => (3S)-Citryl-CoA. Reaction R01322. No gene is listed for this step.
(13) (3S)-Citryl-CoA => Oxaloacetate + Acetyl-CoA. Reaction R00354. No gene is listed for this step.

[Further reactions]
- Acetyl-CoA => Malonyl-CoA. ATP + Acetyl-CoA + HCO3- <=> ADP + Orthophosphate + Malonyl-CoA (R00742, EC 6.4.1.2). Catalysed by acetyl-CoA carboxylase, biotin carboxylase subunit: accC (ON006_26995); acetyl-CoA carboxylase carboxyl transferase subunit alpha: ON006_01885; acetyl-CoA carboxylase carboxyl transferase subunit beta: accD (ON006_23325); acetyl-CoA carboxylase biotin carboxyl carrier protein: accB (ON006_27000).
- (S)-Methylmalonyl-CoA => (R)-Methylmalonyl-CoA. (R)-Methylmalonyl-CoA <=> (S)-Methylmalonyl-CoA (R02765, EC 5.1.99.1). Catalysed by methylmalonyl-CoA/ethylmalonyl-CoA epimerase: mce (ON006_21625).
- (R)-Methylmalonyl-CoA <=> Succinyl-CoA (R00833, EC 5.4.99.2). Catalysed by methylmalonyl-CoA mutase: scpA (ON006_02865), ON006_02870.
- Acetoacetyl-CoA => Acetyl-CoA. 2 Acetyl-CoA <=> CoA + Acetoacetyl-CoA (R00238, EC 2.3.1.9). Catalysed by acetyl-CoA C-acetyltransferase: ON006_16350.
- 10-Formyltetrahydrofolate => 5,10-Methenyltetrahydrofolate. 5,10-Methenyltetrahydrofolate + H2O <=> 10-Formyltetrahydrofolate + H+ (R01655, EC 3.5.4.9). Catalysed by methylenetetrahydrofolate dehydrogenase (NADP+) / methenyltetrahydrofolate cyclohydrolase: ON006_10775.
- 5,10-Methenyltetrahydrofolate => 5,10-Methylenetetrahydrofolate. 5,10-Methylenetetrahydrofolate + NADP+ <=> 5,10-Methenyltetrahydrofolate + NADPH (R01220, EC 1.5.1.5). Catalysed by methylenetetrahydrofolate dehydrogenase (NADP+) / methenyltetrahydrofolate cyclohydrolase: ON006_10775.
- 5,10-Methylenetetrahydrofolate => 5-Methyltetrahydrofolate. 5-Methyltetrahydrofolate + NAD+ <=> 5,10-Methylenetetrahydrofolate + NADH + H+ (R07168, EC 1.5.1.54). Catalysed by methylenetetrahydrofolate reductase (NADH): metF (ON006_17560).
- Acetate => Acetyl-CoA. ATP + Acetate + CoA <=> AMP + Diphosphate + Acetyl-CoA (R00235, EC 6.2.1.1). Catalysed by acetyl-CoA synthetase: acs (ON006_18620).

[Modules complete in this genome]
- Phosphate acetyltransferase-acetate kinase pathway, acetyl-CoA => acetate (M00579)
